Target: Cyc1
Organism: Mus musculus (translated from human by orthology)
Evidence: text mining, prediction, high-throughput screens or automatic expansion of pathway diagrams; not curated as such by hand
Identifier: Q9D0M3
Protein name: Cytochrome c1, heme protein, mitochondrial

Text-mined or predicted regulation:
Nfya (Nuclear transcription factor Y subunit alpha) induces transcription of Cyc1 [ExTRI, GEREDB; PMID 1310523, 2676721, 9894911]
Nfyb (Nuclear transcription factor Y subunit beta) induces transcription of Cyc1 [GEREDB; PMID 2676721]
Pou1f1 (Pituitary-specific positive transcription factor 1) induces transcription of Cyc1 [ExTRI; PMID 1770950]
Sall3 induces transcription of Cyc1 [ExTRI; PMID 2159470]
Transcription factors without a cited paper, each regulates transcription of Cyc1: Ctcf, E2f4, Egr1, Esr1, Ets1, Mitf, Tfap2c [PAZAR, DoRothEA confidence D]; E2f1 [RegNetwork, TRED, DoRothEA confidence D]; Zbtb33 [ReMap, DoRothEA confidence D]